MapMan bin: Carbohydrate metabolism > starch metabolism > degradation > sugar translocation > maltose transporter (MEX)
Species: Glycine max
Database: MapMan bin assignment (PLAZA 5.0)
Identifier: 3.2.3.4.1
Parent bin: Carbohydrate metabolism > starch metabolism > degradation > sugar translocation

Genes assigned to this bin (2):
- LOC100803466 (maltose excess protein 1, chloroplastic)
- LOC102668505 (maltose excess protein 1, chloroplastic)
